Oxidative phosphorylation in Nitrococcus mobilis Nb-231

Class: Energy metabolism. Proteins placed by automatic annotation (unreviewed entries).

Member: cytochrome-c oxidase (EC 7.1.1.9). Genes: NB231_06026 (A4BQS2)
  4 Fe(II)-[cytochrome c] + O2 + 8 H(+)(in) = 4 Fe(III)-[cytochrome c] + 2 H2O + 4 H(+)(out) [RHEA:11436]
